Chondroitin sulfate biosynthesis in Tribolium castaneum

Class: Glycan metabolism. Proteins placed by automatic annotation (unreviewed entries).

Member: protein xylosyltransferase (EC 2.4.2.26). Genes: AUGUSTUS-3.0.2_02371 (TcasGA2_TC002371, D7EJH3)
  L-seryl-[protein] + UDP-alpha-D-xylose = 3-O-(beta-D-xylosyl)-L-seryl-[protein] + UDP + H(+) [RHEA:50192]
